Organism: Solanum lycopersicum
Source: MapMan bin assignment (PLAZA 5.0)

Genes assigned to this bin (2):
- LOC101251638 (tRNA (guanine(26)-N(2))-dimethyltransferase 1)
- Solyc03g070400.3

MapMan bin: RNA processing > RNA modification > tRNA methylation > tRNA guanosine-methyltransferase (TRM1)
Identifier: 16.5.7.6
Parent bin: RNA processing > RNA modification > tRNA methylation
